Protein neddylation in Trichoderma reesei QM6a

Class: Protein modification. Proteins placed by automatic annotation (unreviewed entries).

Other members. Genes: TRIREDRAFT_55891 (G0RAC8), TRIREDRAFT_105192 (G0RE41)
